Organism: Tarenaya hassleriana
Source: MapMan bin assignment (PLAZA 5.0)

Genes assigned to this bin (12):
THA.LOC104800841 THA.LOC104800842 THA.LOC104801121 THA.LOC104802164 THA.LOC104805915 THA.LOC104814535 THA.LOC104815702 THA.LOC104817169 THA.LOC104817514 THA.LOC104817930 THA.LOC104821375 THA.LOC104822740

MapMan bin: Solute transport > primary active transport > ABC superfamily > ABC1 family > subfamily ABCC transporter
Identifier: 24.1.3.1.2
Parent bin: Solute transport > primary active transport > ABC superfamily > ABC1 family
